Ethylene biosynthesis and signaling

Organism: Zea mays ver5
Source: Plant Reactome R-ZMY-5225808

Inferred computationally, by protein orthology, from the curated rice pathway; names of forms and residue numbers follow that pathway's proteins.

Part of: Hormone signaling, transport, and metabolism
Child pathways:
- Ethylene biosynthesis from methionine
- Ethylene mediated signaling

Participating genes (sub-pathways included) (13): Zm00001eb055950, Zm00001eb073290, Zm00001eb074930, Zm00001eb088180, Zm00001eb121190, Zm00001eb130870, Zm00001eb314610, Zm00001eb340450, Zm00001eb354640, Zm00001eb417370, Zm00001eb419810, Zm00001eb428490, Zm00001eb429870